# Butanoate metabolism - Parvicella tangerina
KEGG pathway ptan00650
Organism: Parvicella tangerina (Prokaryotes > Bacteria > Bacteroidota > Parvicella)
Genes are placed on KEGG's reference pathway by orthology. The organism may not use every step.
Only part of this genome's gene assignments is listed here.
Class: Metabolism > Carbohydrate metabolism

Reactions:
Acetyl-CoA <=> Acetoacetyl-CoA. 2 Acetyl-CoA <=> CoA + Acetoacetyl-CoA (R00238, EC 2.3.1.9). Catalysed by acetyl-CoA C-acetyltransferase: thlA (CRYO30217_02656).
(S)-3-Hydroxy-3-methylglutaryl-CoA => Acetoacetate + Acetyl-CoA. (S)-3-Hydroxy-3-methylglutaryl-CoA <=> Acetyl-CoA + Acetoacetate (R01360, EC 4.1.3.4). Catalysed by hydroxymethylglutaryl-CoA lyase: yngG (CRYO30217_00636).
Acetoacetate <=> Acetoacetyl-CoA. Succinyl-CoA + Acetoacetate <=> Succinate + Acetoacetyl-CoA (R00410, EC 2.8.3.5). Catalysed by 3-oxoacid CoA-transferase subunit A: scoA (CRYO30217_02799); 3-oxoacid CoA-transferase subunit B: scoB (CRYO30217_02801).
Succinate <=> Fumarate. Quinone + Succinate <=> Hydroquinone + Fumarate (R02164, EC 1.3.5.1). Catalysed by succinate dehydrogenase flavoprotein subunit: frdA (CRYO30217_02955); succinate dehydrogenase iron-sulfur subunit: frdB (CRYO30217_02957).
Pyruvate => (S)-2-Acetolactate. (S)-2-Acetolactate + CO2 <=> 2 Pyruvate (R00226, EC 2.2.1.6). Catalysed by acetolactate synthase I/II/III large subunit: ilvB (CRYO30217_00371); acetolactate synthase I/III small subunit: ilvH (CRYO30217_00370).
Crotonoyl-CoA <=> (S)-3-Hydroxybutanoyl-CoA. (S)-3-Hydroxybutanoyl-CoA <=> Crotonoyl-CoA + H2O (R03026, EC 4.2.1.150). Catalysed by short-chain-enoyl-CoA hydratase: CRYO30217_00089.
(S)-3-Hydroxybutanoyl-CoA <=> Acetoacetyl-CoA. (S)-3-Hydroxybutanoyl-CoA + NAD+ <=> Acetoacetyl-CoA + NADH + H+ (R01975, EC 1.1.1.35). Catalysed by 3-hydroxyacyl-CoA dehydrogenase: fadN (CRYO30217_02163).
(S)-3-Hydroxybutanoyl-CoA <=> Acetoacetyl-CoA. (S)-3-Hydroxybutanoyl-CoA + NADP+ <=> Acetoacetyl-CoA + NADPH + H+ (R01976, EC 1.1.1.157). Catalysed by 3-hydroxybutyryl-CoA dehydrogenase: mmgB (CRYO30217_00189), fadJ (CRYO30217_01076).
